1-deoxy-D-xylulose 5-phosphate biosynthesis in Qipengyuania aquimaris

Class: Metabolic intermediate biosynthesis. Proteins placed by automatic annotation (unreviewed entries).

Sub-pathway: 1-deoxy-D-xylulose 5-phosphate from D-glyceraldehyde 3-phosphate and pyruvate
Step 1 of 1: 1-deoxy-D-xylulose-5-phosphate synthase (EC 2.2.1.7). Genes: dxs (GRI34_10415, A0A6I4TP54)
  D-glyceraldehyde 3-phosphate + pyruvate + H(+) = 1-deoxy-D-xylulose 5-phosphate + CO2 [RHEA:12605]
